Organism: Rhodovastum atsumiense. Proteins placed by automatic annotation (unreviewed entries).

Sub-pathway: L-leucine from 3-methyl-2-oxobutanoate
Step 1 of 4: 2-isopropylmalate synthase (EC 2.3.3.13). Genes: leuA (F1189_26910, A0A5M6IL47), leuA (F1189_06830, A0A5M6IZ11)
  3-methyl-2-oxobutanoate + acetyl-CoA + H2O = (2S)-2-isopropylmalate + CoA + H(+) [RHEA:21524]
Step 2 of 4: 3-isopropylmalate dehydratase (EC 4.2.1.33). Genes: leuC (F1189_26440, A0A5M6IL04), leuD (F1189_26435, A0A5M6IL17), leuC (F1189_11850, A0A5M6IUF8), leuD (F1189_11855, A0A5M6IUP7)
  (2R,3S)-3-isopropylmalate = (2S)-2-isopropylmalate [RHEA:32287]
Step 3 of 4: 3-isopropylmalate dehydrogenase (EC 1.1.1.85). Genes: leuB (F1189_26430, A0A5M6IM68)
  (2R,3S)-3-isopropylmalate + NAD(+) = 4-methyl-2-oxopentanoate + CO2 + NADH [RHEA:32271]
Step 4 of 4: branched-chain-amino-acid transaminase (EC 2.6.1.42). Genes: ilvE (F1189_16725, A0A5M6IS79)
  L-leucine + 2-oxoglutarate = 4-methyl-2-oxopentanoate + L-glutamate [RHEA:18321]
  L-valine + 2-oxoglutarate = 3-methyl-2-oxobutanoate + L-glutamate [RHEA:24813]
  L-isoleucine + 2-oxoglutarate = (S)-3-methyl-2-oxopentanoate + L-glutamate [RHEA:24801]

Pathway: L-leucine biosynthesis (amino-acid biosynthesis) in Rhodovastum atsumiense.
